Malonyl-CoA biosynthesis in Novosphingobium hassiacum

Class: Lipid metabolism. Proteins placed by automatic annotation (unreviewed entries).

Sub-pathway: malonyl-CoA from acetyl-CoA
Step 1 of 1: biotin carboxylase (EC 6.3.4.14). Genes: GGQ88_002319 (A0A7W6EW55)
  N(6)-biotinyl-L-lysyl-[protein] + hydrogencarbonate + ATP = N(6)-carboxybiotinyl-L-lysyl-[protein] + ADP + phosphate + H(+) [RHEA:13501]
Step 1 of 1: acetyl-CoA carboxytransferase (EC 2.1.3.15). Genes: accD (GGQ88_000289, A0A7W5ZV77), accA (GGQ88_002498, A0A7W6EWH2)
  N(6)-carboxybiotinyl-L-lysyl-[protein] + acetyl-CoA = N(6)-biotinyl-L-lysyl-[protein] + malonyl-CoA [RHEA:54728]
